AGORA2 Fusobacterium mortiferum ATCC 9817: Heme synthesis
Organism: Fusobacterium mortiferum ATCC 9817
3 reactions and 3 genes.

1. Coproporphyrinogen Oxidase (O2 Required) (CPPPGO), EC 1.3.3.3
   Coproporphyrinogen III + 2 proton + O2 => 2 Carbon dioxide + 2 Water + Protoporphyrinogen IX  (cytosol)
   Genes: 469616.3.peg.145
   Rhea 18260; KEGG R03220; MetaNetX MNXR96880

2. Hydroxymethylbilane Synthase (HMBS), EC 2.5.1.61, 4.3.1.8
   Water + 4 Porphobilinogen => Hydroxymethylbilane + 4 Ammonium  (cytosol)
   Genes: 469616.3.peg.2437
   Rhea 13188; KEGG R00084; MetaNetX MNXR100658

3. Uroporphyrinogen-Iii Synthase (UPP3S), EC 4.2.1.75
   Hydroxymethylbilane => Water + Uroporphyrinogen III  (cytosol)
   Genes: 469616.3.peg.2438
   KEGG R03165; MetaNetX MNXR105139

Genes: 469616.3.peg.145, 469616.3.peg.2437, 469616.3.peg.2438